Polypeptide chain elongation in Streptomyces swartbergensis

Class: Protein biosynthesis. Proteins placed by automatic annotation (unreviewed entries).

Other members. Genes: efp (CA983_05595, A0A243S928)
